Organism: Nonomuraea solani. Proteins placed by automatic annotation (unreviewed entries).

Member: purine-nucleoside phosphorylase (EC 2.4.2.1). Genes: SAMN05444920_112339 (A0A1H6EQD5)
  a purine D-ribonucleoside + phosphate = a purine nucleobase + alpha-D-ribose 1-phosphate [RHEA:19805]
Member: purine-nucleoside phosphorylase (EC 2.4.2.1). Genes: SAMN05444920_113101 (A0A1H6ERC9)
  a purine 2'-deoxy-D-ribonucleoside + phosphate = a purine nucleobase + 2-deoxy-alpha-D-ribose 1-phosphate [RHEA:36431]

Pathway: purine nucleoside salvage (purine metabolism) in Nonomuraea solani.
